# Protein processing in endoplasmic reticulum - Clostridium neonatale
KEGG pathway cnn04141
Organism: Clostridium neonatale (Prokaryotes > Bacteria > Clostridia > Clostridium)
Derived from the reference map by orthology, which does not show that the pathway is active here.
Class: Genetic Information Processing > Folding, sorting and degradation

The endoplasmic reticulum (ER) is a subcellular organelle where proteins are folded with the help of lumenal chaperones. Newly synthesized peptides enter the ER via the sec61 pore and are glycosylated. Correctly folded proteins are packaged into transport vesicles that shuttle them to the Golgi complex. Misfolded proteins are retained within the ER lumen in complex with molecular chaperones. Proteins that are terminally misfolded bind to BiP and are directed toward degradation through the proteasome in a process called ER-associated degradation (ERAD). Accumulation of misfolded proteins in the ER causes ER stress and activates a signaling pathway called the unfolded protein response (UPR). In certain severe situations, however, the protective mechanisms activated by the UPR are not sufficient to restore normal ER function and cells die by apoptosis.

Genes:
* htpG (CNEO_1290): Chaperone protein, HSP90 [K04079]
